Protein export - Xanthomonas fragariae
KEGG pathway xfr03060
Organism: Xanthomonas fragariae (Prokaryotes > Bacteria > other Gammaproteobacteria > Xanthomonas)
Derived from the reference map by orthology, which does not show that the pathway is active here.
Class: Genetic Information Processing > Folding, sorting and degradation

The protein export is the active transport of proteins from the cytoplasm to the exterior of the cell, or to the periplasmic compartment in Gram-negative bacteria. The sec dependent pathway is the general protein export system that transports newly synthesized proteins into or across the cell membrane. The translocation channel is formed from a conserved trimeric membrane protein complex, called the Sec61/SecY complex. The twin-arginine translocation (Tat) pathway is another protein transport system that transports folded proteins in bacteria, archaea, and chloroplasts. Many Tat systems comprise three functionally different membrane proteins, TatA, TatB, and TatC, but TatA and TatE seem to have overlapping functions, with TatA having by far the more important role.

Genes:
- BER92_05265: preprotein translocase subunit SecY [K03076]
- BER92_05100: preprotein translocase subunit SecE [K03073]
- BER92_07230: preprotein translocase subunit SecG [K03075]
- BER92_12575: protein-export membrane protein SecD [K03072]
- BER92_12570: protein-export membrane protein SecF [K03074]
- BER92_12580: preprotein translocase subunit YajC [K03210]
- BER92_19315: membrane protein insertase YidC [K03217]
- BER92_03820: preprotein translocase subunit SecA [K03070; EC 7.4.2.8]
- BER92_02085: protein-export chaperone SecB [K03071]
- BER92_05905: signal recognition particle protein [K03106; EC 3.6.5.4]
- ffs (BER92_14095): signal recognition particle sRNA small type [K01983]
- BER92_06190: signal recognition particle-docking protein FtsY [K03110]
- tatA (BER92_18960): preprotein translocase subunit SecA [K03116]
- BER92_18955: twin arginine-targeting protein translocase TatB [K03117]
- BER92_18950: twin arginine-targeting protein translocase TatC [K03118]
- BER92_06965: signal peptidase I [K03100; EC 3.4.21.89]
- BER92_14825: signal peptidase II [K03101; EC 3.4.23.36]
